Proteasomal Pup-dependent pathway in Mycobacterium uberis

Class: Protein degradation. Proteins placed by automatic annotation (unreviewed entries).

Other members. Genes: prcA (MUBE_14985, A0A3E1HBN2), pup (MUBE_14975, A0A3E1HBQ7), MUBE_14970 (A0A3E1HC14), pafA (MUBE_14220, A0A3E1HCJ2)
